Organism: Davidia involucrata
Source: MapMan bin assignment (PLAZA 5.0)

Genes assigned to this bin (1):
- Dinv22652

MapMan bin: Protein translocation > nucleus > nucleocytoplasmic transport > cargo receptor activities > import karyopherin (SAD2/EMA1)
Identifier: 23.5.1.2.8
Parent bin: Protein translocation > nucleus > nucleocytoplasmic transport > cargo receptor activities
